L-phenylalanine biosynthesis in Oryza meridionalis

Class: Amino-acid biosynthesis. Proteins placed by automatic annotation (unreviewed entries).

Sub-pathway: L-phenylalanine from L-arogenate
Step 1 of 1: arogenate dehydratase (EC 4.2.1.91). Genes: OMERI01G26060 (A0A0E0C6W1), OMERI04G10220 (A0A0E0DDQ7)
  L-arogenate + H(+) = L-phenylalanine + CO2 + H2O [RHEA:12536]

Sub-pathway: phenylpyruvate from prephenate
Step 1 of 1: prephenate dehydratase (EC 4.2.1.51); arogenate dehydratase (EC 4.2.1.91). Genes: OMERI03G12280 (A0A0E0CZ22)
  prephenate + H(+) = 3-phenylpyruvate + CO2 + H2O [RHEA:21648]
  L-arogenate + H(+) = L-phenylalanine + CO2 + H2O [RHEA:12536]

Not placed at a step:
Other members. Genes: OMERI07G12340 (A0A0E0EBQ3)
